Organism: Oryza sativa ssp. indica
Source: MapMan bin assignment (PLAZA 5.0)

Genes assigned to this bin (6):
OsR498G0203167900.01, OsR498G0307217900.01, OsR498G0612911400.01, OsR498G0713647100.01, OsR498G1120390900.01, OsR498G1120436500.01

MapMan bin: Cytoskeleton organisation > microtubular network > microtubule dynamics > microtubule-stabilizing factor (WDL)
Identifier: 20.1.5.2
Parent bin: Cytoskeleton organisation > microtubular network > microtubule dynamics
